# Chloroalkane and chloroalkene degradation - Lacticaseibacillus paracasei BL23
KEGG pathway lcb00625
Organism: Lacticaseibacillus paracasei BL23 (Prokaryotes > Bacteria > Bacilli > Lacticaseibacillus)
Projected from a reference pathway through KEGG orthologs, so not all of it need apply to this organism.
Class: Metabolism > Xenobiotics biodegradation and metabolism

[Reactions]
Chloroacetic acid => Glycolate. Chloroacetic acid + H2O <=> Glycolate + Hydrochloric acid (R05287, EC 3.8.1.2). Catalysed by 2-haloacid dehalogenase: yfnB (LCABL_08750).
trans-3-Chloro-2-propene-1-ol => trans-3-Chloroallyl aldehyde. trans-3-Chloro-2-propene-1-ol + NAD+ <=> trans-3-Chloroallyl aldehyde + NADH + H+ (R05233, EC 1.1.1.1). Catalysed by acetaldehyde dehydrogenase / alcohol dehydrogenase: adhE (LCABL_08380).
cis-3-Chloro-2-propene-1-ol => cis-3-Chloroallyl aldehyde. cis-3-Chloro-2-propene-1-ol + NAD+ <=> cis-3-Chloroallyl aldehyde + NADH + H+ (R05234, EC 1.1.1.1). Catalysed by acetaldehyde dehydrogenase / alcohol dehydrogenase: adhE.
